CTP biosynthesis via salvage pathway in Ligilactobacillus agilis DSM 20509

Class: Pyrimidine metabolism. Proteins placed by automatic annotation (unreviewed entries).

Sub-pathway: CTP from cytidine
Step 1 of 3: uridine/cytidine kinase (EC 2.7.1.48). Genes: udk (FC14_GL001158, A0A0R2A773)
  cytidine + ATP = CMP + ADP + H(+) [RHEA:24674]
  uridine + ATP = UMP + ADP + H(+) [RHEA:16825]
